Guanine degradation in Sinorhizobium medicae WSM419

Class: Purine metabolism. Proteins placed by automatic annotation (unreviewed entries).

Sub-pathway: xanthine from guanine
Step 1 of 1: guanine deaminase (EC 3.5.4.3). Genes: Smed_4494 (A6UI14), Smed_4625 (A6UIE3)
  guanine + H2O + H(+) = xanthine + NH4(+) [RHEA:14665]
